Pathway: Tryptophan metabolism - Cellulomonas gilvus
KEGG pathway cga00380
Organism: Cellulomonas gilvus (Prokaryotes > Bacteria > Actinomycetota > Cellulomonas)
The steps and any description are KEGG's general ones. This genome's genes are matched to them by orthology.
Only part of this genome's gene assignments is listed here.
Class: Metabolism > Amino acid metabolism

Reactions
3-Hydroxyanthranilate => Cinnavalininate. 2 3-Hydroxyanthranilate + 4 Oxygen <=> Cinnavalininate + 2 Superoxide + 2 Hydrogen peroxide + 2 H+ (R02670, EC 1.11.1.6). Catalysed by catalase: Celgi_1968.
2-Oxoadipate => Glutaryl-CoA. 2-Oxoadipate + CoA + NAD+ <=> Glutaryl-CoA + CO2 + NADH + H+ (R01933, EC 1.2.1.-). Catalysed by dihydrolipoyl dehydrogenase: Celgi_1398.
Acetoacetyl-CoA => Acetyl-CoA. 2 Acetyl-CoA <=> CoA + Acetoacetyl-CoA (R00238, EC 2.3.1.9). Catalysed by acetyl-CoA C-acetyltransferase: Celgi_2731.
